Pathway: Nicotinate and nicotinamide metabolism - Clostridium cochlearium
KEGG pathway ccoh00760
Organism: Clostridium cochlearium (Prokaryotes > Bacteria > Clostridia > Clostridium)
The steps and any description are KEGG's general ones. This genome's genes are matched to them by orthology.
Class: Metabolism > Metabolism of cofactors and vitamins

Reactions:
  Nicotinate D-ribonucleotide <=> Deamino-NAD+. ATP + Nicotinate D-ribonucleotide <=> Diphosphate + Deamino-NAD+ (R03005, EC 2.7.7.18). Catalysed by nicotinate-nucleotide adenylyltransferase: nadD (SAMEA4530647_1818).
  Deamino-NAD+ => NAD+. ATP + Deamino-NAD+ + L-Glutamine + H2O <=> AMP + Diphosphate + NAD+ + L-Glutamate (R00257, EC 6.3.5.1). Catalysed by NAD+ synthase (glutamine-hydrolysing): nadE (SAMEA4530647_0569).
  Nicotinate D-ribonucleotide <=> Nicotinate. Nicotinate D-ribonucleotide + Diphosphate + ADP + Orthophosphate <=> Nicotinate + 5-Phospho-alpha-D-ribose 1-diphosphate + ATP + H2O + H+ (R01724, EC 6.3.4.21). Catalysed by nicotinate phosphoribosyltransferase: SAMEA4530647_0807.
  Nicotinate D-ribonucleotide => Nicotinate D-ribonucleoside. Nicotinate D-ribonucleotide + H2O <=> Nicotinate D-ribonucleoside + Orthophosphate (R03346, EC 3.1.3.5). Catalysed by 5'/3'-nucleotidase: surE (SAMEA4530647_2420); 5'-nucleotidase / UDP-sugar diphosphatase: yhcR (SAMEA4530647_1748).
  Nicotinate D-ribonucleoside <=> Nicotinate. Nicotinate D-ribonucleoside + Orthophosphate <=> Nicotinate + alpha-D-Ribose 1-phosphate + H+ (R02295, EC 2.4.2.1). Catalysed by purine-nucleoside phosphorylase: punA (SAMEA4530647_1331); purine-nucleoside phosphorylase: deoD (SAMEA4530647_1249).
  Deamino-NAD+ => Nicotinate D-ribonucleotide. Deamino-NAD+ + H2O <=> AMP + Nicotinate D-ribonucleotide (R03004, EC 3.6.1.22). Catalysed by NAD+ diphosphatase: nudC (SAMEA4530647_0046).
  NAD+ => Nicotinamide D-ribonucleotide. NAD+ + H2O <=> AMP + Nicotinamide D-ribonucleotide (R00103, EC 3.6.1.22). Catalysed by NAD+ diphosphatase: nudC.
  Nicotinamide D-ribonucleotide <=> NAD+. ATP + Nicotinamide D-ribonucleotide <=> Diphosphate + NAD+ (R00137, EC 2.7.7.18). Catalysed by nicotinate-nucleotide adenylyltransferase: nadD.
  NAD+ => NADP+. ATP + NAD+ <=> ADP + NADP+ (R00104, EC 2.7.1.23). Catalysed by NAD+ kinase: ppnK (SAMEA4530647_1343).
  NAD+ => Nicotinamide. NAD+ + Histone N6-acetyl-L-lysine + H2O <=> Nicotinamide + Histone-L-lysine + O-Acetyl-ADP-ribose + H+ (R10633, EC 2.3.1.286). Catalysed by NAD-dependent protein deacetylase/lipoamidase: cobB_1 (SAMEA4530647_0069).
  NAD+ => Nicotinamide. NAD+ + Protein N6-acetyl-L-lysine + H2O <=> Nicotinamide + Protein lysine + O-Acetyl-ADP-ribose + H+ (R10634, EC 2.3.1.286). Catalysed by NAD-dependent protein deacetylase/lipoamidase: cobB_1.
  Nicotinamide D-ribonucleotide => Nicotinamide-beta-riboside. Nicotinamide D-ribonucleotide + H2O <=> Nicotinamide-beta-riboside + Orthophosphate (R02323, EC 3.1.3.5). Catalysed by 5'/3'-nucleotidase: surE; 5'-nucleotidase / UDP-sugar diphosphatase: yhcR.
  Nicotinamide-beta-riboside <=> Nicotinamide. Nicotinamide-beta-riboside + Orthophosphate <=> Nicotinamide + alpha-D-Ribose 1-phosphate (R02294, EC 2.4.2.1). Catalysed by purine-nucleoside phosphorylase: punA; purine-nucleoside phosphorylase: deoD.
